Cytoskeleton organisation > endoplasmic reticulum-cytoskeleton-plasma membrane interface > contact site protein (VAP27)
Capsicum annuum, MapMan bin assignment (PLAZA 5.0)

Identifier: 20.7.1
Parent bin: Cytoskeleton organisation > endoplasmic reticulum-cytoskeleton-plasma membrane interface

Genes assigned to this bin (9):
- CAN.G1227.13
- CAN.G134.211
- CAN.G1469.6
- CAN.G1748.1
- CAN.G1872.9
- CAN.G223.6
- CAN.G330.8
- CAN.G761.20
- CAN.G845.18
